One subsystem of EMBL GEMs Roseivivax atlanticus 22II s10s, a genome-scale metabolic model of Roseivivax atlanticus 22II s10s: 3 reactions and 2 genes.
The model file names no subsystems; reactions are grouped by the subsystem or pathway that their identifiers have in BiGG, VMH, KEGG or MetaCyc, so a group may be only a fragment of its pathway.

1. Dihydropyrimidinase (5,6-dihydrouracil), EC 3.5.2.2
   5,6-dihydrouracil + H2O → H+ + N-Carbamoyl-beta-alanine  (cytosol)

2. B-ureidopropionase, EC 3.5.1.6
   2 H+ + H2O + N-Carbamoyl-beta-alanine → Beta-Alanine + CO2 + Ammonium  (cytosol)
   Genes: WP_043843096.1

3. Dihydrouracil dehydrogenase (NADP), EC 1.3.1.2
   5,6-dihydrouracil + NADP+ ⇌ H+ + NADPH + Uracil  (cytosol)
   Genes: WP_043843092.1

Genes: WP_043843092.1, WP_043843096.1

Subsystem: Pyrimidine catabolism